K4C5G0
Organism: Solanum lycopersicum

Receptors in cell-cell communication lists:
1. D3TI69: listed by PlantPhoneDB; from orthologs
2. K4C9L4: listed by PlantPhoneDB; from orthologs
3. K4CQJ6: listed by PlantPhoneDB; from orthologs
4. K4D3J1: listed by PlantPhoneDB; from orthologs
5. K4D5E1: listed by PlantPhoneDB; from orthologs